Phosphatidylglycerol biosynthesis in Brenneria roseae subsp. americana

Class: Phospholipid metabolism. Proteins placed by automatic annotation (unreviewed entries).

Sub-pathway: phosphatidylglycerol from CDP-diacylglycerol
Step 1 of 2: CDP-diacylglycerol--glycerol-3-phosphate 1-phosphatidyltransferase (EC 2.7.8.5). Genes: pgsA (B4923_05420, A0A2U1TY56)
  a CDP-1,2-diacyl-sn-glycerol + sn-glycerol 3-phosphate = a 1,2-diacyl-sn-glycero-3-phospho-(1'-sn-glycero-3'-phosphate) + CMP + H(+) [RHEA:12593]
Step 2 of 2: phosphatidylglycerophosphatase (EC 3.1.3.27). Genes: B4923_02930 (A0A2U1U016)
  a 1,2-diacyl-sn-glycero-3-phospho-(1'-sn-glycero-3'-phosphate) + H2O = a 1,2-diacyl-sn-glycero-3-phospho-(1'-sn-glycerol) + phosphate [RHEA:33751]
